MapMan bin: Vesicle trafficking > post-Golgi trafficking > clathrin coated vesicle (CCV) machinery > TPLATE cargo co-adaptor complex > component LOLITA
Species: Salvia bowleyana
Database: MapMan bin assignment (PLAZA 5.0)
Identifier: 22.3.1.7.3
Parent bin: Vesicle trafficking > post-Golgi trafficking > clathrin coated vesicle (CCV) machinery > TPLATE cargo co-adaptor complex

Genes assigned to this bin (2):
- SalBow3G1656
- SalBow6G6988
